Organism: Hymenobacter oligotrophus. Proteins placed by automatic annotation (unreviewed entries).

Sub-pathway: chorismate from D-erythrose 4-phosphate and phosphoenolpyruvate
Step 3 of 7: 3-dehydroquinate dehydratase (EC 4.2.1.10). Genes: aroQ (D3Y59_05495, A0A3B7QU65)
  3-dehydroquinate = 3-dehydroshikimate + H2O [RHEA:21096]
Step 5 of 7: shikimate kinase (EC 2.7.1.71). Genes: aroK (D3Y59_12080, A0A3B7RAC7)
  shikimate + ATP = 3-phosphoshikimate + ADP + H(+) [RHEA:13121]
Step 6 of 7: 3-phosphoshikimate 1-carboxyvinyltransferase (EC 2.5.1.19). Genes: D3Y59_08730 (A0A3B7RI14)
  3-phosphoshikimate + phosphoenolpyruvate = 5-O-(1-carboxyvinyl)-3-phosphoshikimate + phosphate [RHEA:21256]
Step 7 of 7: chorismate synthase (EC 4.2.3.5). Genes: aroC (D3Y59_16755, A0A3B7RC87)
  5-O-(1-carboxyvinyl)-3-phosphoshikimate = chorismate + phosphate [RHEA:21020]

Pathway: chorismate biosynthesis (metabolic intermediate biosynthesis) in Hymenobacter oligotrophus.
